One subsystem of EMBL GEMs Amphibacillus sediminis NBRC 103570, a genome-scale metabolic model of Amphibacillus sediminis NBRC 103570: 3 reactions.
The model file names no subsystems; reactions are grouped by the subsystem or pathway that their identifiers have in BiGG, VMH, KEGG or MetaCyc, so a group may be only a fragment of its pathway.

reaction | equation | compartment | EC | gene rule | PMID
Menaquinone:FAD oxidoreductase | Flavin adenine dinucleotide reduced + Menaquinone 8 => Flavin adenine dinucleotide oxidized + Menaquinol 8 | cytosol | - | - | -
Quinon:iron(III) oxidoreductase | 2 Fe3+ [extracellular space] + Ubiquinol [cytosol] => 2 Fe2+ [extracellular space] + 2 H+ [extracellular space] + Ubiquinone [cytosol] | several | - | - | -
Ferredoxin NADPH linked hydrogenase | 2 H2 + Nicotinamide adenine dinucleotide phosphate + Ferredoxin (oxidized form 4:2) <=> 3 H+ + Nicotinamide adenine dinucleotide phosphate - reduced + Ferredoxin (reduced form 4:2) | cytosol | - | - | -

Subsystem: Energy Metabolism